syringetin biosynthesis

Organism: Camellia sinensis
Source: TeaCyc enzyme list, placed on PMN pathways by enzyme name (computationally predicted pathway/genome database)

Identifier: PWY-5391
Pathway class: Flavonol Biosynthesis
Linked pathways: (+)-dihydrokaempferol -> flavonol biosynthesis
Evidence in the reference record: computational

Summary (from the reference record of this pathway):
General background: The 3',5'-methylated flavonol syringetin and its precursor myricetin has been found throughout the plant kingdom (e.g. [PMID 1367884] [PMID 10856635] [PMID 14690384] [PMID 15806302] but as for many other flavonoids the glycosylated derivatives occur more frequently than their aglycons. The occurrence of laricitrin, the 3'-monomethylated derivative of myricetin and direct precursor for syringetin has been verified during metabolic profiling in plants [PMID 17002441]. That demonstrates the existence of that compound (and its glucosides) on its own, indicating that laricitrin is not merely a transient intermediate of the pathway as assumed earlier. The pharmaceutical importance for human health has been demonstrated for many flavonols (for example pinobanksin biosynthesis, kaempferol glycoside biosynthesis (Arabidopsis), rutin biosynthesis). Similar reports exist with regard to myricetin and its methylated derivatives. The therapeutic potential of these compounds are considerable, as antioxidants as well as their use as anti-inflammatory, antiartherosclerotic and antithrombotic agents that have been revealed in related animal research (reviewed by [PMID 9251891]). Moreover, myricetin was found to reduce the danger of skin cancer, indicating its usefulness as an anticarcinogen [PMID 3128399]. About the pathway: The enzymatic step(s) representing the entry towards the biosynthetic route of syringetin are catalyzed by enzymes that form the intermediate dihydromyricetin. That is the first flavonol bearing three hydroxyl groups on the flavonoid B-ring. Dihydromyricetin is the branch point flavonol that is central to both the formation of syringetin and the biosynthesis of corresponding anthocyanins such as delphinidin (see anthocyanin biosynthesis (delphinidin 3-O-glucoside)) and derivatives thereof (e.g. petunidin, hirsutin, ternatin). The enzymes catalyzing the formation of dihydromyrecetin are cytochrome P450 dependent monooxygenases that either introduce two hydroxyl groups to dihydrokaempferol (flavonoid 3',5'-hydroxylases)(e.g. [PMID 10476065]) or form that compound using the successive interconnection of flavonoid 3'-hydroxylase (e.g. [PMID 10504566]) and flavonoid 3',5'-hydroxylase (e.g. [PMID 10567704]) via dihydroquercetin. The 2-oxoglutarate dependent flavonol synthase catalyzing the formation of flavonols from dihydroflavonols (EC 1.14.11.23) have been found in several plants [PMID 16556978] [PMID 12620339] [PMID 12782296] however the specific conversion of dihyromyricetin to myricetin remains to be corroborated. The final step in the pathway, the 3'- and 5'-O-methylation forming laricitrin and syringetin, respectively is carried out by a unique O-methyltransferase (CrOMT2) that catalyzes two consecutive methylation steps on the same substrate. It was demonstrated that dihydromyricetin was also a suitable substrate for this enzyme. The methylation pattern corresponds to the glycosides and anthocyanins found in Catharanthus roseus which supports the involvement of CrOMT2 in their biosynthesis [PMID 12482447].

Reaction steps:
1. (+)-dihydrokaempferol + NADPH + dioxygen => (+)-taxifolin + NADP+ + H2O (EC 1.14.13.21; RXN-525)
   enzyme: flavonoid 3'-monooxygenase, encoded by CSS0040835, CSS0004086, CSS0028399, CSS0028800, CSS0030176, CSS0044793, CSS0013006, CSS0032858, CSS0014209, CSS0048905, CSS0049181, CSS0036995, CSS0050026, CSS0037356, CSS0040139
2. (+)-taxifolin + dioxygen + NADPH + H+ => (+)-dihydromyricetin + NADP+ + H2O (EC 1.14.13; RXN-13718)
   no enzyme is linked to this step in the database
3. (+)-dihydromyricetin + 2-oxoglutarate + dioxygen => myricetin + succinate + CO2 + H2O (EC 1.14.20.6; RXN-8450)
   no enzyme is linked to this step in the database
4. S-adenosyl-L-methionine + myricetin => H+ + laricitrin + S-adenosyl-L-homocysteine (EC 2.1.1.267; RXN-8451)
   no enzyme is linked to this step in the database
5. S-adenosyl-L-methionine + laricitrin => syringetin + S-adenosyl-L-homocysteine + H+ (EC 2.1.1.267; RXN-8452)
   no enzyme is linked to this step in the database

Genes (15): CSS0040835, CSS0004086, CSS0028399, CSS0028800, CSS0030176, CSS0044793, CSS0013006, CSS0032858, CSS0014209, CSS0048905, CSS0049181, CSS0036995, CSS0050026, CSS0037356, CSS0040139
